Organism: Virgisporangium ochraceum. Proteins placed by automatic annotation (unreviewed entries).

Member: D-alanine--D-alanine ligase (EC 6.3.2.4). Genes: ddl_1 (Voc01_007650, A0A8J4E922), ddl_2 (Voc01_042150, A0A8J4EC96)
  2 D-alanine + ATP = D-alanyl-D-alanine + ADP + phosphate + H(+) [RHEA:11224]
Member: UDP-N-acetylmuramate dehydrogenase (EC 1.3.1.98). Genes: murB (Voc01_066820, A0A8J4A1V5)
  UDP-N-acetyl-alpha-D-muramate + NADP(+) = UDP-N-acetyl-3-O-(1-carboxyvinyl)-alpha-D-glucosamine + NADPH + H(+) [RHEA:12248]
Member: glutamate racemase (EC 5.1.1.3). Genes: murI (Voc01_068280, A0A8J3ZYE2)
  L-glutamate = D-glutamate [RHEA:12813]
Member: UDP-N-acetylmuramoyl-L-alanine--D-glutamate ligase (EC 6.3.2.9). Genes: murD (Voc01_035450, A0A8J3ZT79)
  UDP-N-acetyl-alpha-D-muramoyl-L-alanine + D-glutamate + ATP = UDP-N-acetyl-alpha-D-muramoyl-L-alanyl-D-glutamate + ADP + phosphate + H(+) [RHEA:16429]
Member: UDP-N-acetylglucosamine 1-carboxyvinyltransferase (EC 2.5.1.7). Genes: murA_1 (Voc01_036490, A0A8J3ZR90), murA_2 (Voc01_041090, A0A8J4EEM9)
  phosphoenolpyruvate + UDP-N-acetyl-alpha-D-glucosamine = UDP-N-acetyl-3-O-(1-carboxyvinyl)-alpha-D-glucosamine + phosphate [RHEA:18681]
Member: UDP-N-acetylmuramate--L-alanine ligase (EC 6.3.2.8). Genes: murC (Voc01_035420, A0A8J3ZUE6)
  UDP-N-acetyl-alpha-D-muramate + L-alanine + ATP = UDP-N-acetyl-alpha-D-muramoyl-L-alanine + ADP + phosphate + H(+) [RHEA:23372]
Member: UDP-N-acetylmuramoyl-L-alanyl-D-glutamate--2,6-diaminopimelate ligase (EC 6.3.2.13). Genes: murE (Voc01_035480, A0A8J3ZWC9)
  UDP-N-acetyl-alpha-D-muramoyl-L-alanyl-D-glutamate + meso-2,6-diaminopimelate + ATP = UDP-N-acetyl-alpha-D-muramoyl-L-alanyl-gamma-D-glutamyl-meso-2,6-diaminopimelate + ADP + phosphate + H(+) [RHEA:23676]
Member: UDP-N-acetylmuramoyl-tripeptide--D-alanyl-D-alanine ligase (EC 6.3.2.10). Genes: murF (Voc01_035470, A0A8J3ZW74)
  D-alanyl-D-alanine + UDP-N-acetyl-alpha-D-muramoyl-L-alanyl-gamma-D-glutamyl-meso-2,6-diaminopimelate + ATP = UDP-N-acetyl-alpha-D-muramoyl-L-alanyl-gamma-D-glutamyl-meso-2,6-diaminopimeloyl-D-alanyl-D-alanine + ADP + phosphate + H(+) [RHEA:28374]
Member: phospho-N-acetylmuramoyl-pentapeptide-transferase (EC 2.7.8.13). Genes: mraY (Voc01_035460, A0A8J3ZQK1)
  UDP-N-acetyl-alpha-D-muramoyl-L-alanyl-gamma-D-glutamyl-meso-2,6-diaminopimeloyl-D-alanyl-D-alanine + di-trans,octa-cis-undecaprenyl phosphate = di-trans,octa-cis-undecaprenyl diphospho-N-acetyl-alpha-D-muramoyl-L-alanyl-D-glutamyl-meso-2,6-diaminopimeloyl-D-alanyl-D-alanine + UMP [RHEA:28386]
Member: undecaprenyldiphospho-muramoylpentapeptide beta-N-acetylglucosaminyltransferase (EC 2.4.1.227). Genes: murG (Voc01_035430, A0A8J3ZRX3)
  di-trans,octa-cis-undecaprenyl diphospho-N-acetyl-alpha-D-muramoyl-L-alanyl-D-glutamyl-meso-2,6-diaminopimeloyl-D-alanyl-D-alanine + UDP-N-acetyl-alpha-D-glucosamine = di-trans,octa-cis-undecaprenyl diphospho-[N-acetyl-alpha-D-glucosaminyl-(1->4)]-N-acetyl-alpha-D-muramoyl-L-alanyl-D-glutamyl-meso-2,6-diaminopimeloyl-D-alanyl-D-alanine + UDP + H(+) [RHEA:31227]
Member: lipid II isoglutaminyl synthase (glutamine-hydrolyzing) (EC 6.3.5.13); glutaminase (EC 3.5.1.2). Genes: gatD (Voc01_035550, A0A8J4EBM9)
  beta-D-GlcNAc-(1->4)-Mur2Ac(oyl-L-Ala-gamma-D-Glu-L-Lys-D-Ala-D-Ala)-di-trans,octa-cis-undecaprenyl diphosphate + L-glutamine + ATP + H2O = beta-D-GlcNAc-(1->4)-Mur2Ac(oyl-L-Ala-D-isoglutaminyl-L-Lys-D-Ala-D-Ala)-di-trans,octa-cis-undecaprenyl diphosphate + L-glutamate + ADP + phosphate + H(+) [RHEA:57928]
  L-glutamine + H2O = L-glutamate + NH4(+) [RHEA:15889]
Member: lipid II isoglutaminyl synthase (glutamine-hydrolyzing) (EC 6.3.5.13). Genes: murT (Voc01_035540, A0A8J4EE41)
  beta-D-GlcNAc-(1->4)-Mur2Ac(oyl-L-Ala-gamma-D-Glu-L-Lys-D-Ala-D-Ala)-di-trans,octa-cis-undecaprenyl diphosphate + L-glutamine + ATP + H2O = beta-D-GlcNAc-(1->4)-Mur2Ac(oyl-L-Ala-D-isoglutaminyl-L-Lys-D-Ala-D-Ala)-di-trans,octa-cis-undecaprenyl diphosphate + L-glutamate + ADP + phosphate + H(+) [RHEA:57928]
  beta-D-GlcNAc-(1->4)-Mur2Ac(oyl-L-Ala-gamma-D-Glu-L-Lys-D-Ala-D-Ala)-di-trans,octa-cis-undecaprenyl diphosphate + ATP = beta-D-GlcNAc-(1->4)-Mur2Ac(oyl-L-Ala-gamma-D-O-P-Glu-L-Lys-D-Ala-D-Ala)-di-trans,octa-cis-undecaprenyl diphosphate + ADP [RHEA:59488]
  beta-D-GlcNAc-(1->4)-Mur2Ac(oyl-L-Ala-gamma-D-O-P-Glu-L-Lys-D-Ala-D-Ala)-di-trans,octa-cis-undecaprenyl diphosphate + NH4(+) = beta-D-GlcNAc-(1->4)-Mur2Ac(oyl-L-Ala-D-isoglutaminyl-L-Lys-D-Ala-D-Ala)-di-trans,octa-cis-undecaprenyl diphosphate + phosphate + H(+) [RHEA:57932]
Other members. Genes: Voc01_005290 (A0A8J3ZK78), Voc01_023750 (A0A8J3ZR24), Voc01_040380 (A0A8J3ZSX5), Voc01_102090 (A0A8J4A684), Voc01_102080 (A0A8J4A964)

Pathway: peptidoglycan biosynthesis (cell wall biogenesis) in Virgisporangium ochraceum.
